Lipid metabolism > fatty acid metabolism > citrate shuttle > ATP-dependent citrate lyase heterodimer > beta chain
Spirodela polyrhiza, MapMan bin assignment (MapMan store resource 545)

Identifier: 5.1.1.2.2
Parent bin: Lipid metabolism > fatty acid metabolism > citrate shuttle > ATP-dependent citrate lyase heterodimer

Genes assigned to this bin (1):
- spipo3g0069800
